EMBL GEMs Xanthomonas oryzae pv oryzae PXO99A: genome-scale metabolic model of Xanthomonas oryzae pv oryzae PXO99A
Built automatically with CarveMe from the RefSeq genome (Machado et al. 2018, PMID 30192979).

The model has 1572 reactions, 1144 metabolites and 724 genes. Metabolites by compartment: cytosol 793, periplasm 196, extracellular space 155.
The model file names no subsystems; reactions are grouped by the subsystem or pathway that their identifiers have in BiGG, VMH, KEGG or MetaCyc, so a group may be only a fragment of its pathway.

Subsystems (reactions, genes):
- Exchange and demand reactions: 158, 0
- Cofactor and Prosthetic Group Biosynthesis: 129, 113
- Transport, Inner Membrane: 120, 47
- Glycerophospholipid metabolism: 113, 18
- Cell Envelope Biosynthesis: 98, 39
- Alternate Carbon Metabolism: 91, 64
- Nucleotide Salvage Pathway: 74, 46
- Transport, Outer Membrane Porin: 73, 6
- Membrane Lipid Metabolism: 53, 28
- Transport: 47, 35
- Transport, extracellular: 39, 23
- Inorganic Ion Transport and Metabolism: 33, 25
- Transport, Outer Membrane: 29, 13
- Arginine and proline metabolism: 28, 23
- Murein Recycling: 26, 19
- Purine and Pyrimidine Biosynthesis: 23, 19
- Lipopolysaccharide Biosynthesis / Recycling: 21, 16
- Valine, leucine, and isoleucine metabolism: 20, 14
- Tyrosine, Tryptophan, and Phenylalanine Metabolism: 19, 21
- Methionine Metabolism: 18, 15
- Glycolysis / Gluconeogenesis: 18, 25
- Reactions with no subsystem: 18, 11
- Lysine metabolism: 16, 8
- Histidine metabolism: 15, 15
- Pentose phosphate pathway: 14, 13
- Oxidative Phosphorylation: 13, 23
- Citric Acid Cycle: 12, 15
- Folate Metabolism: 12, 10
- Threonine and Lysine Metabolism: 12, 14
- Murein Biosynthesis: 11, 7
- PHAs Metabolism: 10, 1
- Pyruvate metabolism: 10, 7
- Cysteine Metabolism: 10, 16
- Glycine and Serine Metabolism: 9, 10
- Nitrogen metabolism: 7, 7
- 4 hydroxyphenylacetate catabolism: 6, 4
- Tyrosine metabolism: 6, 6
- Aromatic Compounds Degradation, B Ketoadipate pathway: 6, 3
- Lipids: 6, 3
- Vitamins and Cofactor Biosynthesis: 6, 4
- Alanine and Aspartate Metabolism: 6, 10
- NAD Metabolism: 6, 4
- Amino acids and related molecules: 5, 3
- Glutamate metabolism: 5, 7
- Methylglyoxal Metabolism: 4, 7
- Valine, leucine and isoleucine degradation: 4, 3
- Xylan Metabolism: 4, 4
- Anaplerotic Reactions: 4, 4
- Aromatic Acid Breakdown: 3, 3
- Fatty Acid Degradation: 3, 3
- Purine metabolism: 3, 0
- Aromatic Compound degradation: 3, 1
- Fatty Acid Metabolism: 3, 1
- Folate biosynthesis: 3, 1
- Fatty acid activation: 3, 1
- Energy Metabolism: 3, 2
- Glyoxylate and dicarboxylate metabolism: 3, 2
- Glycine, serine, alanine, and threonine metabolism: 3, 3
- Glyoxylate Metabolism: 3, 3
- Mannan Metabolism: 3, 1
- Nucleotide Metabolism: 2, 2
- Nucleotides: 2, 3
- Purine synthesis: 2, 1
- TCA cycle: 2, 2
- Glycerolipid metabolism: 2, 2
- Carbohydrates and related molecules: 2, 2
- Starch and sucrose metabolism: 2, 3
- Pyrimidine metabolism: 2, 2
- Secondary transporters: 2, 2
- Riboflavin metabolism: 2, 3
- Galactose metabolism: 2, 0
- Terpenoid backbone biosynthesis: 2, 2
- Fructose and mannose metabolism: 2, 2
- Sugar Metabolism: 2, 1
- Membrane bioenergetics: 2, 1
- Biomass and maintenance functions: 2, 3
- Amino Acid Metabolism: 2, 1
- Gluconeogenesis: 2, 2
- Respiration: 2, 2
- Benzoate degradation: 1, 1
- Pyruvate Met: 1, 1
- Nucleotides and nucleic acids: 1, 0
- Coenzymes and prosthetic groups: 1, 1
- IMP Biosynthesis: 1, 2
- Redox Metabolism: 1, 2
- Ubiquinone Biosynthesis: 1, 1
- Cellulose Metabolism: 1, 1
- Glycine, serine and threonine metabolism: 1, 1
- Other Amino Acid Metabolism: 1, 2
- Methane metabolism: 1, 2
- Glycolysis: 1, 0
- Putative Transporters: 1, 0
- DGLU transport: 1, 0
- Glutathione metabolism: 1, 3
- Butanoate metabolism: 1, 1
- Citrate cycle (TCA cycle): 1, 1
- Channel-type facilitator: 1, 5
- Polyprenyl Metabolism: 1, 1
- Inositol phosphate metabolism: 1, 0
- 1 2 Propanediol Catabolism: 1, 0
- Propanoate metabolism: 1, 1
- Other: 1, 0
- Central Metabolism: 1, 2
- Vitamin B6 metabolism: 1, 2
- Alternate Carbon source: 1, 0
- Phosphate and sulfur: 1, 2
- Lipopolysaccharide biosynthesis: 1, 0
- Cofactor and Prosthetic Group Metabolism: 1, 4
- Tryptophan metabolism: 1, 1
- Sulfur metabolism: 1, 0

Biomass reaction Biomass reaction: 0.000215957 10-Formyltetrahydrofolate + 0.497466 L-Alanine + 0.000215957 S-Adenosyl-L-methionine + 0.286451 L-Arginine + 0.233442 L-Asparagine + 0.233442 L-Aspartate + 52.4155 ATP + 0.00504062 Calcium + 0.00504062 Chloride + 0.000557809 Coenzyme A + 9.68419e-05 Co2+ + 0.129292 CTP + 0.000686609 Cu2+ + 0.0886878 L-Cysteine + 0.0253397 DATP + 0.0261638 DCTP + 0.0261638 DGTP + 0.0253397 DTTP + 0.000215957 Flavin adenine dinucleotide oxidized + 0.00650293 Fe2+ + 0.00756142 Fe3+ + 0.254849 L-Glutamine + 0.254849 L-Glutamate + 0.59329 Glycine + 0.208303 GTP + 47.0666 H2O + 0.0917461 L-Histidine + 0.281354 L-Isoleucine + 0.189029 Potassium + 0.436303 L-Leucine + 0.332324 L-Lysine + 0.148832 L-Methionine + 0.00840103 Magnesium + 0.000215957 5,10-Methylenetetrahydrofolate + 0.000669178 Mn2+ + 9.68419e-05 Menaquinol 8 + 0.00177318 Nicotinamide adenine dinucleotide + 0.000432883 Nicotinamide adenine dinucleotide phosphate + 0.179414 L-Phenylalanine + 0.214074 L-Proline + 0.000215957 Pyridoxal 5'-phosphate + 0.000215957 Riboflavin + 0.208977 L-Serine + 0.004201 Sulfate + 0.000215957 5,6,7,8-Tetrahydrofolate + 0.000215957 Thiamine diphosphate + 0.245675 L-Threonine + 0.0550478 L-Tryptophan + 0.133541 L-Tyrosine + 0.0968419 Undecaprenyl-diphospho-N-acetylmuramoyl-(N-acetylglucosamine)-L-ala-D-glu-meso-2,6-diaminopimeloyl-D-ala-D-ala + 0.139553 UTP + 0.409798 L-Valine + 0.000330231 Zinc => 52.2462 ADP + 52.2462 H+ + 52.242 Phosphate + 0.749462 Diphosphate